A KEGG organism pathway
Organism: Methanolobus sediminis (Prokaryotes > Archaea > Methanobacteriota > Methanolobus)
Derived from the reference map by orthology, which does not show that the pathway is active here.

Reactions
- Chloroacetaldehyde => Chloroacetic acid. Chloroacetaldehyde + NAD+ + H2O <=> Chloroacetic acid + NADH + H+ (R05286, EC 1.2.1.3). Catalysed by aldehyde dehydrogenase (NAD+): RE474_00465.
- trans-3-Chloroallyl aldehyde => trans-3-Chloroacrylic acid. trans-3-Chloroallyl aldehyde + H2O <=> trans-3-Chloroacrylic acid + 2 H+ (R05237, EC 1.2.1.3). Catalysed by aldehyde dehydrogenase (NAD+): RE474_00465.
- cis-3-Chloroallyl aldehyde => cis-3-Chloroacrylic acid. cis-3-Chloroallyl aldehyde + H2O <=> cis-3-Chloroacrylic acid + 2 H+ (R05238, EC 1.2.1.3). Catalysed by aldehyde dehydrogenase (NAD+): RE474_00465.
- Acetylene => Ethylene. Acetylene + Reduced ferredoxin + 2 H+ + ATP + H2O <=> Ethylene + Oxidized ferredoxin + ADP + Orthophosphate (R05496, EC 1.18.6.1). Catalysed by nitrogenase molybdenum-iron protein alpha chain: nifD (RE474_04830); nitrogenase iron protein NifH: nifH (RE474_04815); nitrogenase molybdenum-iron protein beta chain: nifK (RE474_04835).

Name of this pathway: Chloroalkane and chloroalkene degradation - Methanolobus sediminis
KEGG pathway mseb00625
Class: Metabolism > Xenobiotics biodegradation and metabolism
